One subsystem of EMBL GEMs Hydrogenophaga intermedia S1, a genome-scale metabolic model of Hydrogenophaga intermedia S1: 43 reactions and 40 genes.
The model file names no subsystems; reactions are grouped by the subsystem or pathway that their identifiers have in BiGG, VMH, KEGG or MetaCyc, so a group may be only a fragment of its pathway.

- Calcium [cytosol] + Sodium [periplasm] <=> Sodium [cytosol] + Calcium [periplasm]. Calcium / sodium antiporter (1:1), encoded by WP_035623731.1.
- H+ [cytosol] + 2 Chloride [periplasm] => 2 Chloride [cytosol] + H+ [periplasm]. Chloride transport out via proton antiport (2:1) (periplasm), encoded by WP_009519857.1.
- 4 Cu+ + 4 H+ + O2 => 4 Cu2+ + 2 H2O in the periplasm. Cuprous Oxidase (Cu+1) (EC 1.16.3), encoded by WP_009515447.1 or WP_009516864.1.
- Cu2+ [periplasm] => Cu2+ [cytosol]. Copper transport in via permease (no H+), encoded by WP_009520242.1.
- Reduced FMN + Isethionic acid + O2 => FMN + Glycolaldehyde + H+ + H2O + Sulfite in the cytosol. FMNH2-dependent monooxygenase (EC 1.14.14.5), encoded by WP_009519808.1.
- Reduced FMN + Methanesulfonate + O2 => Formaldehyde + FMN + H+ + H2O + Sulfite in the cytosol. FMNH2-dependent monooxygenase (methanesulfonate) (EC 1.14.14.5), encoded by WP_009519808.1.
- Ethanesulfonate + Reduced FMN + O2 => Acetaldehyde + FMN + H+ + H2O + Sulfite in the cytosol. FMNH2-dependent monooxygenase (ethanesulfonate), encoded by WP_009519808.1.
- Butanesulfonate + Reduced FMN + O2 => Butanal + FMN + H+ + H2O + Sulfite in the cytosol. FMNH2-dependent monooxygenase (butanesulfonate) (EC 1.14.14.5), no gene assigned.
- ATP [cytosol] + H2O [cytosol] + Fe-enterobactin [periplasm] => ADP [cytosol] + Fe-enterobactin [cytosol] + H+ [cytosol] + Phosphate [cytosol]. Fe-enterobactin transport via ABC system (periplasm) (EC 3.6.3.34), no gene assigned.
- FADH2 + 2 Fe-enterobactin => 2 Enterochelin + FAD + 2 Fe2+ + 2 H+ in the cytosol. Fe-enterobactin reduction (Fe(III)-unloading), no gene assigned.
- Fe2+ [cytosol] + H+ [periplasm] => H+ [cytosol] + Fe2+ [periplasm]. Iron (Fe+2) transport out via proton antiport (periplasm), encoded by WP_009516691.1.
- ATP [cytosol] + H2O [cytosol] + Fe2+ [periplasm] => ADP [cytosol] + Fe2+ [cytosol] + H+ [cytosol] + Phosphate [cytosol]. Iron (II) transport via ABC system (periplasm), encoded by WP_009517627.1 or WP_009520577.1.
- Fe2+ [periplasm] => Fe2+ [cytosol]. Iron (+2) transport in via permease (no H+), encoded by WP_009520242.1.
- 4 Fe2+ + 4 H+ + O2 => 4 Fe3+ + 2 H2O in the periplasm. Ferroxidase (EC 1.16.3.1), encoded by WP_009515447.1 or WP_009516864.1.
- ATP [cytosol] + H2O [cytosol] + Fe3+ [periplasm] => ADP [cytosol] + Fe3+ [cytosol] + H+ [cytosol] + Phosphate [cytosol]. Iron (III) transport via ABC system (periplasm to cytoplasm) (EC 3.6.3.30), encoded by WP_009517752.1 and WP_009518037.1 and WP_009520329.1.
- Enterochelin [periplasm] + H+ [periplasm] => H+ [cytosol] + Enterochelin [extracellular space]. Enterochelin transport (secretion periplasm), encoded by WP_009518023.1 or WP_035622087.1.
- Magnesium [periplasm] => Magnesium [cytosol]. Magnesium (+2) transport in via diffusion, encoded by WP_009516280.1.
- ATP [cytosol] + H2O [cytosol] + Magnesium [periplasm] => ADP [cytosol] + H+ [cytosol] + Magnesium [cytosol] + Phosphate [cytosol]. Magnesium (Mg+2) ABC transporter (ubtake, periplasm) (EC 3.6.3.2), encoded by WP_009517265.1 or WP_009517332.1 or WP_081921980.1.
- ATP [cytosol] + H2O [cytosol] + Molybdate [periplasm] => ADP [cytosol] + H+ [cytosol] + Molybdate [cytosol] + Phosphate [cytosol]. Molybdate transport via ABC system (periplasm) (EC 3.6.3.29), encoded by (WP_009519462.1 and WP_009519463.1) or (WP_009519402.1 and WP_009519405.1 and WP_009519407.1 and WP_035621572.1).
- Sodium [cytosol] + 2 H+ [periplasm] => 2 H+ [cytosol] + Sodium [periplasm]. Sodium proton antiporter (H:NA is 2) (periplasm), encoded by WP_035620200.1.
- Sodium [cytosol] + H+ [periplasm] => H+ [cytosol] + Sodium [periplasm]. Sodium transport out via proton antiport (cytoplasm to periplasm), encoded by WP_009518161.1.
- Ammonium [periplasm] <=> Ammonium [cytosol]. Ammonia reversible transport (periplasm), encoded by WP_009519433.1 (can also be spontaneous).
- Nitric oxide [periplasm] <=> Nitric oxide [cytosol]. NO transport (diffusion), spontaneous (no gene).
- O2 [periplasm] <=> O2 [cytosol]. O2 transport via diffusion (periplasm), spontaneous (no gene).
- ATP [cytosol] + H2O [cytosol] + Phosphate [periplasm] => ADP [cytosol] + H+ [cytosol] + 2 Phosphate [cytosol]. Phosphate transport via ABC system (uptake, periplasm) (EC 3.6.3.27), encoded by WP_009517115.1 and WP_035621018.1 and WP_035622087.1 and WP_050980622.1.
- ATP [cytosol] + H2O [cytosol] + Sulfate [periplasm] => ADP [cytosol] + H+ [cytosol] + Phosphate [cytosol] + Sulfate [cytosol]. Sulfate transport via ABC system (periplasm) (EC 3.6.3.25), encoded by WP_009519402.1 and WP_009519405.1 and WP_009519407.1 and WP_035621572.1.
- ATP [cytosol] + H2O [cytosol] + Thiosulfate [periplasm] => ADP [cytosol] + H+ [cytosol] + Phosphate [cytosol] + Thiosulfate [cytosol]. Thiosulfate transport via ABC system (periplasm) (EC 3.6.3.25), encoded by WP_009519402.1 and WP_009519405.1 and WP_009519407.1 and WP_035621572.1.
- Cadmium [cytosol] + H+ [periplasm] => H+ [cytosol] + Cadmium [periplasm]. Cadmium (Cd+2) transport out via proton antiport (periplasm), encoded by WP_009516691.1.
- Cadmium [periplasm] => Cadmium [cytosol]. Cadmium (+2) transport in via permease (no H+), encoded by WP_009520242.1.
- Co2+ [cytosol] + H+ [periplasm] => H+ [cytosol] + Co2+ [periplasm]. Cobalt (Co+2) transport out via proton antiport (periplasm), encoded by WP_009516691.1.
- Co2+ [periplasm] => Co2+ [cytosol]. Cobalt transport in via permease (no H+), encoded by WP_009516280.1 or WP_009520242.1.
- ATP [cytosol] + H2O [cytosol] + Potassium [periplasm] => ADP [cytosol] + H+ [cytosol] + Potassium [cytosol] + Phosphate [cytosol]. Potassium ABC transporter (periplasm) (EC 3.6.3.12), encoded by WP_009516910.1 and WP_009516911.1 and WP_009516912.1.
- Potassium [cytosol] + H+ [periplasm] => H+ [cytosol] + Potassium [periplasm]. Potassium transport out via proton antiport (periplasm), encoded by WP_009516943.1 or WP_009518133.1 or WP_009518161.1 or WP_009520372.1.
- H+ [periplasm] + Potassium [periplasm] => H+ [cytosol] + Potassium [cytosol]. Potassium transport in via proton symport (periplasm), encoded by WP_009516628.1 or WP_009517496.1 or (WP_009516628.1 and WP_009516630.1).
- Mn2+ [cytosol] + H+ [periplasm] => H+ [cytosol] + Mn2+ [periplasm]. Manganese (Mn+2) transport out via proton antiport (periplasm), encoded by WP_009516691.1.
- Mn2+ [periplasm] => Mn2+ [cytosol]. Manganese transport in via permease (no H+), encoded by WP_009520242.1.
- Nickel [cytosol] + H+ [periplasm] => H+ [cytosol] + Nickel [periplasm]. Nickle (Ni+2) transport out via proton antiport (periplasm), encoded by WP_009516691.1.
- Nickel [periplasm] => Nickel [cytosol]. Nickel (+2) transport in via permease (no H+), encoded by WP_009516280.1.
- ATP [cytosol] + H2O [cytosol] + Nickel [periplasm] => ADP [cytosol] + H+ [cytosol] + Nickel [cytosol] + Phosphate [cytosol]. Nickel transport via ABC system (uptake, periplasm) (EC 3.6.3.24), encoded by WP_081921980.1.
- H+ [periplasm] + Nitrite [periplasm] <=> H+ [cytosol] + Nitrite [cytosol]. Nitrite transport in via proton symport, reversible (periplasm), encoded by WP_009520397.1.
- Nitrite [cytosol] + Nitrate [periplasm] => Nitrate [cytosol] + Nitrite [periplasm]. Nitrate transport in via nitrite antiport (periplasm), encoded by WP_009520397.1.
- Zinc [cytosol] + H+ [periplasm] => H+ [cytosol] + Zinc [periplasm]. Zinc (Zn+2) transport out via proton antiport (periplasm), encoded by WP_009516691.1.
- Zinc [periplasm] => Zinc [cytosol]. Zinc transport in via permease (no H+), encoded by WP_009520242.1.

Subsystem: Inorganic Ion Transport and Metabolism